Tetrahydrofolate interconversion in Streptomyces typhae

Class: One-carbon metabolism. Proteins placed by automatic annotation (unreviewed entries).

Member: glycine hydroxymethyltransferase (EC 2.1.2.1). Genes: glyA (GPA10_02095, A0A6L6WMU0), glyA (GPA10_35110, A0A6L6X7F7), glyA (GPA10_35960, A0A6L6X7X0)
  (6R)-5,10-methylene-5,6,7,8-tetrahydrofolate + glycine + H2O = (6S)-5,6,7,8-tetrahydrofolate + L-serine [RHEA:15481]
Member: methylenetetrahydrofolate reductase (NADH) (EC 1.5.1.54); methylenetetrahydrofolate reductase [NAD(P)H] (EC 1.5.1.20). Genes: metF (GPA10_30900, A0A6L6X5B0), metF (GPA10_38180, A0A6L6X909)
  (6S)-5-methyl-5,6,7,8-tetrahydrofolate + NAD(+) = (6R)-5,10-methylene-5,6,7,8-tetrahydrofolate + NADH + H(+) [RHEA:19821]
Member: methenyltetrahydrofolate cyclohydrolase (EC 3.5.4.9); methylenetetrahydrofolate dehydrogenase (NADP(+)) (EC 1.5.1.5). Genes: folD (GPA10_02285, A0A6L6WNS0), folD (GPA10_39785, A0A6L6X9U1)
  (6R)-5,10-methenyltetrahydrofolate + H2O = (6R)-10-formyltetrahydrofolate + H(+) [RHEA:23700]
  (6R)-5,10-methylene-5,6,7,8-tetrahydrofolate + NADP(+) = (6R)-5,10-methenyltetrahydrofolate + NADPH [RHEA:22812]
